KDO(2)-lipid A biosynthesis in Gibbsiella quercinecans

Class: Glycolipid biosynthesis. Proteins placed by automatic annotation (unreviewed entries).

Sub-pathway: KDO(2)-lipid A from CMP-3-deoxy-D-manno-octulosonate and lipid IV(A)
Step 3 of 4: Kdo2-lipid IVA acyltransferase (EC 2.3.1.241). Genes: lpxL (AWC35_01185, A0A250AW29), lpxL (AWC35_02660, A0A250AWM8), lpxL (AWC35_16440, A0A250B4E5)
  an alpha-Kdo-(2->4)-alpha-Kdo-(2->6)-lipid IVA + a fatty acyl-[ACP] = an alpha-Kdo-(2->4)-alpha-Kdo-(2->6)-(acyl)-lipid IVA + holo-[ACP] [RHEA:69396]
Step 4 of 4: acyl-Kdo2-lipid IVA acyltransferase (EC 2.3.1.243). Genes: lpxM (AWC35_00420, A0A250AVI7)
  an alpha-Kdo-(2->4)-alpha-Kdo-(2->6)-(acyl)-lipid IVA + a fatty acyl-[ACP] = an alpha-Kdo-(2->4)-alpha-Kdo-(2->6)-lipid A + holo-[ACP] [RHEA:69400]

Not placed at a step:
Other members. Genes: acpP (AWC35_01080, A0A250B800)
